A KEGG organism pathway
Organism: Curtobacterium pomorum (Prokaryotes > Bacteria > Actinomycetota > Curtobacterium)
Derived from the reference map by orthology, which does not show that the pathway is active here.
Only part of this genome's gene assignments is listed here.

## Reactions
* 2-Deoxy-5-keto-D-gluconic acid => 2-Deoxy-5-keto-D-gluconic acid 6-phosphate. 2-Deoxy-5-keto-D-gluconic acid + ATP <=> 2-Deoxy-5-keto-D-gluconic acid 6-phosphate + ADP (R05661, EC 2.7.1.92). Catalysed by 5-dehydro-2-deoxygluconokinase: iolC (ACGH48_04825).

Name of this pathway: Inositol phosphate metabolism - Curtobacterium pomorum
KEGG pathway cpom00562
Class: Metabolism > Carbohydrate metabolism
